# Lysine degradation - Parabacteroides distasonis
KEGG pathway pdi00310
Organism: Parabacteroides distasonis (Prokaryotes > Bacteria > Bacteroidota > Parabacteroides)
Derived from the reference map by orthology, which does not show that the pathway is active here.
Class: Metabolism > Amino acid metabolism

[Reactions]
* [Dihydrolipoyllysine-residue succinyltransferase] S-glutaryldihydrolipoyllysine => Glutaryl-CoA. Glutaryl-CoA + Enzyme N6-(dihydrolipoyl)lysine <=> CoA + [Dihydrolipoyllysine-residue succinyltransferase] S-glutaryldihydrolipoyllysine (R02571, EC 2.3.1.61). Catalysed by 2-oxoglutarate dehydrogenase E2 component (dihydrolipoamide succinyltransferase): BDI_0688.
* Enzyme N6-(dihydrolipoyl)lysine => Enzyme N6-(lipoyl)lysine. Enzyme N6-(dihydrolipoyl)lysine + NAD+ <=> Enzyme N6-(lipoyl)lysine + NADH + H+ (R07618, EC 1.8.1.4). Catalysed by dihydrolipoyl dehydrogenase: BDI_3052, BDI_0690.
* L-Lysine <=> (3S)-3,6-Diaminohexanoate (R00461, EC 5.4.3.2). Catalysed by lysine 2,3-aminomutase: BDI_0607.
